Ligases: forming phosphoric ester bonds (EC 6.5) in the metabolic network rhea_AEDAE of Aedes aegypti (Yellowfever mosquito) (Culex aegypti)

- 3'-phosphate/5'-hydroxy nucleic acid ligase: a 3'-end 3'-phospho-ribonucleotide-RNA + a 5'-end dephospho-ribonucleoside-RNA + GTP <=> GMP + diphosphate + a ribonucleotidyl-ribonucleotide-RNA [generic compartment 1]. Genes: RtcB. EC 6.5.1.8
- 3'-phosphate/5'-hydroxy nucleic acid ligase: a 3'-end 2',3'-cyclophospho-ribonucleotide-RNA + a 5'-end dephospho-ribonucleoside-RNA + GTP + H2O <=> GMP + diphosphate + a ribonucleotidyl-ribonucleotide-RNA [generic compartment 1]. Genes: RtcB. EC 6.5.1.8
